Methylglyoxal degradation in Helopsaltes ochotensis

Class: Secondary metabolite metabolism. Proteins placed by automatic annotation (unreviewed entries).

Sub-pathway: (R)-lactate from methylglyoxal
Step 1 of 2: lactoylglutathione lyase (EC 4.4.1.5). Genes: Glo1 (LOCOCH_R11018, A0A7L1R9T3)
  (R)-S-lactoylglutathione = methylglyoxal + glutathione [RHEA:19069]
